# Polyketide sugar unit biosynthesis - Peredibacter starrii
KEGG pathway psti00523
Organism: Peredibacter starrii (Prokaryotes > Bacteria > Bdellovibrionota > Peredibacter)
Genes are placed on KEGG's reference pathway by orthology. The organism may not use every step.
Class: Metabolism > Metabolism of terpenoids and polyketides

dTDP-L-Rha biosynthesis, Glc-1P => dTDP-L-Rha (module M00793, partly present)
Step 1: D-Glucose 1-phosphate => dTDP-glucose. dTTP + D-Glucose 1-phosphate <=> Diphosphate + dTDP-glucose (R02328, EC 2.7.7.24). Catalysed by glucose-1-phosphate thymidylyltransferase: rfbA (SOO65_03590).
Step 2: dTDP-glucose => dTDP-4-oxo-6-deoxy-D-glucose. dTDP-glucose <=> dTDP-4-oxo-6-deoxy-D-glucose + H2O (R06513, EC 4.2.1.46). Catalysed by dTDP-glucose 4,6-dehydratase: rfbB (SOO65_03585).
Step 3: dTDP-4-oxo-6-deoxy-D-glucose => dTDP-4-dehydro-beta-L-rhamnose. Reaction R06514. No gene is listed for this step.
Step 4: dTDP-4-dehydro-beta-L-rhamnose => dTDP-L-rhamnose. dTDP-L-rhamnose + NADP+ <=> dTDP-4-dehydro-beta-L-rhamnose + NADPH + H+ (R02777, EC 1.1.1.133). Catalysed by dTDP-4-dehydrorhamnose reductase: SOO65_02365.
